# Cell cycle organisation > germline development > embryogenesis > regulatory factor (GEX3)

Organism: Oryza brachyantha
Source: MapMan bin assignment (PLAZA 5.0)

Genes assigned to this bin (1):
- OB01G31520

Identifier: 13.7.4.2
Parent bin: Cell cycle organisation > germline development > embryogenesis
